Organism: Aminivibrio pyruvatiphilus. Proteins placed by automatic annotation (unreviewed entries).

Member: acyl phosphate:glycerol-3-phosphate acyltransferase (EC 2.3.1.275). Genes: plsY (C8D99_11012, A0A4R8M8F3)
  an acyl phosphate + sn-glycerol 3-phosphate = a 1-acyl-sn-glycero-3-phosphate + phosphate [RHEA:34075]
Member: phosphate acyltransferase (EC 2.3.1.274). Genes: plsX (C8D99_10429, A0A4V3HGL7)
  a fatty acyl-[ACP] + phosphate = an acyl phosphate + holo-[ACP] [RHEA:42292]

Pathway: phospholipid metabolism (lipid metabolism) in Aminivibrio pyruvatiphilus.
